MapMan bin: Protein translocation > nucleus > nucleocytoplasmic transport > nuclear pore complex (NPC) > inner ring > scaffold nucleoporin (NUP155)
Species: Chlamydomonas reinhardtii
Database: MapMan bin assignment (PLAZA 5.0)
Identifier: 23.5.1.1.2.3
Parent bin: Protein translocation > nucleus > nucleocytoplasmic transport > nuclear pore complex (NPC) > inner ring

Genes assigned to this bin (1):
- CHLRE_09g394350v5 (uncharacterized protein)
